Thiamine biosynthesis

Organism: Oryza nivara
Source: Plant Reactome R-ONI-1119629; GO: thiamine biosynthetic process (GO:0009228)

Inferred computationally, by protein orthology, from the curated rice pathway; names of forms and residue numbers follow that pathway's proteins.

Parent pathway: Cofactor biosyntheses

Steps, following the curated links (steps without a link are placed after those that make their inputs):

1. phosphomethylpyrimidine kinase
hydroxymethylpyrimidine phosphate + ATP -> 4-amino-5-hydroxymethyl-2-methylpyrimidine-pyrophosphate + ADP
Takes place in: cytosol
Catalyst: ONIVA05G11710, phosphomethylpyrimidine kinase activity (EC 2.7.4.7)
Where:
  hydroxymethylpyrimidine phosphate = 4-amino-2-methyl-5-phosphooxymethylpyrimidine
  4-amino-5-hydroxymethyl-2-methylpyrimidine-pyrophosphate = 4-amino-2-methyl-5-diphosphooxymethylpyrimidine
Followed by: step 2

2. thiamine-phosphate diphosphorylase
4-methyl-5-(beta-hydroxyethyl)thiazole phosphate + 4-amino-5-hydroxymethyl-2-methylpyrimidine-pyrophosphate -> TMP + PPi
Takes place in: cytosol
Catalyst: ONIVA05G11710, thiamine-phosphate diphosphorylase activity (EC 2.5.1.3)
Where:
  4-methyl-5-(beta-hydroxyethyl)thiazole phosphate = 4-methyl-5-(2-phosphonooxyethyl)thiazole
  TMP = thiamine(1+) monophosphate

3. 1-deoxy-D-xylulose-5-phosphate synthase
D-glyceraldehyde-3-phosphate + PYR -> 1-deoxy-D-xylulose 5-phosphate + CO2
Takes place in: cytosol
Catalyst: 1-deoxy-D-xylulose-5-phosphate synthase, 1-deoxy-D-xylulose-5-phosphate synthase activity (EC 2.2.1.7)
Where:
  D-glyceraldehyde-3-phosphate = glyceraldehyde 3-phosphate
  PYR = pyruvate
  1-deoxy-D-xylulose-5-phosphate synthase = any of ONIVA05G16800, ONIVA07G04700, ONIVA06G03800
Leads on, in another pathway, to: 2-C-methyl-D-erythritol-4-phosphate+NADP+->1-deoxy-D-xylulose 5-phosphate+NADPH (in Methylerythritol phosphate pathway)

Members (4): ONIVA05G11710, ONIVA05G16800, ONIVA06G03800, ONIVA07G04700